MapMan bin: Protein biosynthesis > aminoacyl-tRNA synthetase activities > glutamate-tRNA ligase
Species: Glycine max
Database: MapMan bin assignment (PLAZA 5.0)
Identifier: 17.2.7
Parent bin: Protein biosynthesis > aminoacyl-tRNA synthetase activities

Genes assigned to this bin (4):
LOC100787983, LOC100791298, LOC100809656, LOC100810730
